sucrose biosynthesis II

Organism: Arabidopsis lyrata
Source: AlyrataCyc enzyme list, placed on PMN pathways by enzyme name (computationally predicted pathway/genome database)

Reactions in order:
1. a plant soluble heteroglycan + maltose <=> a plant soluble heteroglycan + D-glucopyranose (EC 2.4.1.25; RXN-14354)
   no enzyme is linked to this step in the database
2. D-glucopyranose + ATP => D-glucopyranose 6-phosphate + ADP + H+ (EC 2.7.1.1, 2.7.1.2; GLUCOKIN-RXN)
   enzyme: hexokinase, encoded by AL7G21650, AL7G23310, AL3G48360, AL3G33720, AL1G54260, AL1G58100, AL7G24540
   enzyme: glucokinase, encoded by AL7G12830
3. D-glucopyranose 6-phosphate <=> α-D-glucopyranose 1-phosphate (EC 5.4.2.2; PHOSPHOGLUCMUT-RXN)
   enzyme: phosphoglucomutase, encoded by AL6G28620, AL2G30170, AL2G30270, AL1G36860, AL8G26110
4. a plant soluble heteroglycan + phosphate => a plant soluble heteroglycan + α-D-glucopyranose 1-phosphate (EC 2.4.1.1; RXN-14353)
   no enzyme is linked to this step in the database
   follows step 1
5. α-D-glucopyranose 1-phosphate + UTP + H+ <=> UDP-α-D-glucose + diphosphate (EC 2.7.7.64, 2.7.7.9; GLUC1PURIDYLTRANS-RXN)
   no enzyme is linked to this step in the database
   follows step 3
6. α-D-glucose 6-phosphate <=> β-D-fructofuranose 6-phosphate (EC 5.3.1.9; PGLUCISOM-RXN)
   enzyme: glucose-6-phosphate isomerase, encoded by AL1G53360, AL7G28580
   follows step 2
7. UDP-α-D-glucose + β-D-fructofuranose 6-phosphate => sucrose 6F-phosphate + UDP + H+ (EC 2.4.1.14; SUCROSE-PHOSPHATE-SYNTHASE-RXN)
   enzyme: sucrose phosphate synthase, encoded by AL6G31830, AL6G43930, AL6G21740, AL1G14640
   follows step 5
8. sucrose 6F-phosphate + H2O => sucrose + phosphate (EC 3.1.3.24; SUCROSE-PHOSPHATASE-RXN)
   enzyme: sucrose phosphate phosphatase, encoded by AL5G32980, AL5G35310, AL4G31950, AL1G59310, AL1G59280

Genes (24): AL7G21650, AL7G12830, AL7G23310, AL3G48360, AL3G33720, AL1G54260, AL1G58100, AL7G24540, AL6G28620, AL2G30170, AL2G30270, AL1G36860, AL8G26110, AL1G53360, AL7G28580, AL6G31830, AL6G43930, AL6G21740, AL1G14640, AL5G32980, AL5G35310, AL4G31950, AL1G59310, AL1G59280

Identifier: PWY-7238
Synonyms: sucrose biosynthesis II (from starch degradation intermediates); sucrose biosynthesis II (plant cytosol)
Pathway class: Sucrose Biosynthesis
Linked pathways: maltose -> TRANS-RXN-239 -> starch degradation II; D-glucopyranose -> starch degradation II -> glucose [in] => glucose [out]
Expected taxonomic range: Viridiplantae
Evidence in the reference record: experimental
References: PMID 16661543, 17080591, 20696445, 14996213, 23393426, 16640603, 16980562

Summary (from the reference record of this pathway):
General Background Sucrose is an important disaccharide in plants and plays a major role in moving carbon through the plant via the phloem from "source" tissues such as photosynthesizing leaves to "sink" tissues such as roots [PMID 23393426]. In the light, triose phosphate, the product of photosynthetic carbon fixation, is transported from the chloroplast into the cytoplasm where it is transformed to hexose phosphate by enzymes of the gluconeogenesis pathway. These hexoses are then used in sucrose biosynthesis. However, as shown in this pathway, sucrose is also produced from the degradation of starch reserves using maltose and β-D-glucopyranose exported from the chloroplast [PMID 23393426]. About This Pathway During starch breakdown in the chloroplast, maltose and β-D-glucopyranose are liberated through a cascade of different enzymatic reactions. maltose can then be transported to the cytosol via MEX1 while β-D-glucopyranose can be transported by pGlcT. In the cytosol, the maltose is used by DPE2 to attach glucosyl units to the poorly defined class of compounds referred to as Soluble HeteroGlycans (SHG). This liberates one glucose directly, but PHS2 can also liberate the deposited glucose from SHG in the form of α-D-glucopyranose 1-phosphate [PMID 16980562, 23393426, 16640603]. This can then be used in a series of reactions shared with the other sucrose biosynthesis pathway. Namely, α-D-glucopyranose 1-phosphate can be converted to UDP-α-D-glucose and then sucrose via a sucrose 6F-phosphate intermediate. Meanwhile, the β-D-glucopyranose derived from starch degradation can be converted to β-D-glucose 6-phosphate vias the activity of cytosolic hexokinase. This product can also then be funneled toward the production of α-D-glucopyranose 1-phosphate via the activity of a phosphoglucomutase. There is another enzyme that can form sucrose - EC 2.4.1.13, sucrose synthase. However, the name of this latter enzyme is misleading, since it has been shown that under most physiological conditions it catalyzes a sucrose cleavage reaction, and is thus involved in sucrose degradation (see sucrose degradation II (sucrose synthase)).
